# Peroxisome - Vibrio lentus
KEGG pathway vle04146
Organism: Vibrio lentus (Prokaryotes > Bacteria > other Gammaproteobacteria > Vibrio)
Projected from a reference pathway through KEGG orthologs, so not all of it need apply to this organism.
Class: Cellular Processes > Transport and catabolism

## Genes
- ISX51_04580: AMP-binding protein [K01897; EC 6.2.1.3]
- fadD (ISX51_05790): long-chain-fatty-acid--CoA ligase FadD [K01897; EC 6.2.1.3]
- ISX51_08990: long-chain fatty acid--CoA ligase [K01897; EC 6.2.1.3]
- ISX51_18605: long-chain fatty acid--CoA ligase [K01897; EC 6.2.1.3]
- nudC (ISX51_03025): NAD(+) diphosphatase [K03426; EC 3.6.1.22]
- ISX51_08650: alanine--glyoxylate aminotransferase family protein [K00830; EC 2.6.1.44, 2.6.1.45, 2.6.1.51]
- ISX51_06725: NADP-dependent isocitrate dehydrogenase [K00031; EC 1.1.1.42]
- ISX51_21805: catalase [K03781; EC 1.11.1.6]
- ISX51_23030: catalase [K03781; EC 1.11.1.6]
- sodC (ISX51_23040): superoxide dismutase [Cu-Zn] SodC [K04565; EC 1.15.1.1]
- ISX51_02820: superoxide dismutase [K04564; EC 1.15.1.1]
- sodB (ISX51_06155): superoxide dismutase [Fe] [K04564; EC 1.15.1.1]
